PHAs Metabolism in Streptomyces mobaraensis NBRC 13819 DSM 40847
Subsystem of EMBL GEMs Streptomyces mobaraensis NBRC 13819 DSM 40847, a genome-scale metabolic model of Streptomyces mobaraensis NBRC 13819 DSM 40847. It holds 8 reactions and 1 gene.
The model file names no subsystems; reactions are grouped by the subsystem or pathway that their identifiers have in BiGG, VMH, KEGG or MetaCyc, so a group may be only a fragment of its pathway.

1. 3 Hydroxyacyl ACPCoA Transacylase (3HAACOAT100)
   (R)-3-Hydroxydecanoyl-[acyl-carrier protein] + CoA <-> Acyl carrier protein + (R)-Hydroxydecanoyl-CoA  (cytosol)

2. 3 Hydroxyacyl ACPCoA Transacylase (3HAACOAT120)
   (R)-3-Hydroxydodecanoyl-[acyl-carrier protein] + CoA <-> Acyl carrier protein + (R)-3-Hydroxydodecanoyl-CoA  (cytosol)

3. 3 Hydroxyacyl ACPCoA Transacylase (3HAACOAT140)
   (R)-3-Hydroxytetradecanoyl-[acyl-carrier protein] + CoA <-> Acyl carrier protein + (R)-3-hydroxytetradecanoyl-coa  (cytosol)

4. 3 Hydroxyacyl ACPCoA Transacylase (3HAACOAT60)
   (R)-3-Hydroxyhexanoyl-[acyl-carrier protein] + CoA <-> Acyl carrier protein + (R)-Hydroxyhexanoyl-CoA  (cytosol)

5. 3R  3 Hydroxyacyl CoANADP oxidoreductase (RHACOAR60), EC 1.1.1.36
   3-Oxohexanoyl-CoA + H+ + NADPH <-> NADP+ + (R)-Hydroxyhexanoyl-CoA  (cytosol)
   Genes: WP_004947257.1

6. 3R  3 Hydroxyacyl CoANADP oxidoreductase (RHACOAR140), EC 1.1.1.36
   3-Oxotetradecanoyl-CoA + H+ + NADPH <-> NADP+ + (R)-3-hydroxytetradecanoyl-coa  (cytosol)
   Genes: WP_004947257.1

7. R  Hydroxyacyl CoANADP oxidoreductase (RHACOAR120)
   3-Oxododecanoyl-CoA + H+ + NADPH <-> NADP+ + (R)-3-Hydroxydodecanoyl-CoA  (cytosol)
   Genes: WP_004947257.1

8. 3R  3 Hydroxyacyl CoANADP oxidoreductase (RHACOAR100), EC 1.1.1.36
   3-Oxodecanoyl-CoA + H+ + NADPH <-> NADP+ + (R)-Hydroxydecanoyl-CoA  (cytosol)
   Genes: WP_004947257.1